Organism: gamma proteobacterium HTCC2207. Proteins placed by automatic annotation (unreviewed entries).

Sub-pathway: (R)-lactate from methylglyoxal
Step 2 of 2: hydroxyacylglutathione hydrolase (EC 3.1.2.6). Genes: gloB (GB2207_00445, Q1YQ47)
  an S-(2-hydroxyacyl)glutathione + H2O = a 2-hydroxy carboxylate + glutathione + H(+) [RHEA:21864]

Pathway: methylglyoxal degradation (secondary metabolite metabolism) in gamma proteobacterium HTCC2207.
